S-adenosyl-L-methionine biosynthesis in Aestuariirhabdus litorea

Class: Amino-acid biosynthesis. Proteins placed by automatic annotation (unreviewed entries).

Sub-pathway: S-adenosyl-L-methionine from L-methionine
Step 1 of 1: methionine adenosyltransferase (EC 2.5.1.6). Genes: metK (D0544_12785, A0A3P3VM41)
  L-methionine + ATP + H2O = S-adenosyl-L-methionine + phosphate + diphosphate [RHEA:21080]
